# Aminobenzoate degradation - Pseudomonas parafulva
KEGG pathway ppv00627
Organism: Pseudomonas parafulva (Prokaryotes > Bacteria > other Gammaproteobacteria > Pseudomonas)
Derived from the reference map by orthology, which does not show that the pathway is active here.
Class: Metabolism > Xenobiotics biodegradation and metabolism

[Reactions]
  Phenol => 4-Hydroxybenzoate. 4-Hydroxybenzoate <=> Phenol + CO2 (R01238, EC 4.1.1.61). Catalysed by flavin prenyltransferase: NJ69_15710.
  Crotonoyl-CoA => (S)-3-Hydroxybutanoyl-CoA. (S)-3-Hydroxybutanoyl-CoA <=> Crotonoyl-CoA + H2O (R03026, EC 4.2.1.17). Catalysed by enoyl-CoA hydratase: NJ69_09765.
  Benzonitrile => Benzamide. Benzonitrile + H2O <=> Benzamide (R05596, EC 4.2.1.84). Catalysed by nitrile hydratase subunit alpha: NJ69_09925; nitrile hydratase subunit beta: NJ69_09930.
  Benzamide => Benzoate. Benzamide + H2O <=> Benzoate + Ammonia (R05590, EC 3.5.1.4). Catalysed by amidase: NJ69_11925, NJ69_05940, NJ69_09920.
